Citrate cycle (TCA cycle) in unclassified Christensenellaceae-Catabacteriaceae (metagenomic species pangenome msp_1743)
Subsystem of Gut microbiome atlas model msp_1743, a genome-scale metabolic model of unclassified Christensenellaceae-Catabacteriaceae (metagenomic species pangenome msp_1743). It holds 8 reactions.
The model file names no subsystems; reactions are grouped by the subsystem or pathway that their identifiers have in BiGG, VMH, KEGG or MetaCyc, so a group may be only a fragment of its pathway.

1. Oxalosuccinate:NADP+ oxidoreductase (decarboxylating) (rxn00199), EC 1.1.1.42
   H+ + Oxalosuccinate -> CO2 + 2-Oxoglutarate  (cytosol)

2. 2-oxoglutarate:ferredoxin oxidoreductase (decarboxylating) (rxn14048), EC 1.2.7.3
   CoA + 2-Oxoglutarate + 2 Oxidizedferredoxin -> CO2 + 2 H+ + Succinyl-CoA + 2 Reducedferredoxin  (cytosol)

3. Pyruvate:carbon-dioxide ligase (ADP-forming) (rxn00250), EC 6.4.1.1
   ATP + Pyruvate + H2CO3 <-> ADP + Phosphate + Oxaloacetate + H+  (cytosol)

4. (S)-Malate hydro-lyase (rxn00799), EC 4.2.1.2
   L-Malate <-> H2O + Fumarate  (cytosol)

5. Succinate:ubiquinone oxidoreductase (rxn06109), EC 1.3.5.1
   Succinate + Q <-> Fumarate + QH2  (cytosol)

6. citrate hydro-lyase (rxn00974), EC 4.2.1.3, 4.2.1.4
   Citrate <-> H2O + cis-Aconitate  (cytosol)

7. isocitrate hydro-lyase (rxn01388), EC 4.2.1.3
   Isocitrate <-> H2O + cis-Aconitate  (cytosol)

8. Isocitrate:NADP+ oxidoreductase (decarboxylating) (rxn01387), EC 1.1.1.42
   NADPH + H+ + Oxalosuccinate -> NADP + Isocitrate  (cytosol)